MapMan bin: Protein biosynthesis > ribosome biogenesis > rRNA biosynthesis > rRNA transcription > rDNA chromatin transcription factor (NCL)
Species: Vanilla planifolia
Database: MapMan bin assignment (PLAZA 5.0)
Identifier: 17.1.1.1.1
Parent bin: Protein biosynthesis > ribosome biogenesis > rRNA biosynthesis > rRNA transcription

Genes assigned to this bin (3):
- HPP92_014004
- HPP92_026528
- HPP92_026555
